# Amino sugar and nucleotide sugar metabolism - Hymenobacter cellulosivorans
KEGG pathway hcf00520
Organism: Hymenobacter cellulosivorans (Prokaryotes > Bacteria > Bacteroidota > Hymenobacter)
Derived from the reference map by orthology, which does not show that the pathway is active here.
Only part of this genome's gene assignments is listed here.
Class: Metabolism > Glycan biosynthesis and metabolism

## GDP-Man biosynthesis, Fru-6P => GDP-Man (module M01000, complete in this genome)
1) D-Fructose 6-phosphate <=> D-Mannose 6-phosphate. D-Mannose 6-phosphate <=> D-Fructose 6-phosphate (R00772, EC 5.3.1.8). Catalysed by mannose-6-phosphate isomerase: MUN80_01320.
2) D-Mannose 6-phosphate <=> D-Mannose 1-phosphate (R01818, EC 5.4.2.8). Catalysed by phosphomannomutase: glmM (MUN80_07265).
3) D-Mannose 1-phosphate <=> GDP-mannose. GTP + D-Mannose 1-phosphate <=> Diphosphate + GDP-mannose (R00885, EC 2.7.7.13). Catalysed by mannose-1-phosphate guanylyltransferase: MUN80_00060.

## UDP-Gal biosynthesis, Gal => UDP-Gal (module M00554, complete in this genome)
1) alpha-D-Galactose => alpha-D-Galactose 1-phosphate. ATP + alpha-D-Galactose <=> ADP + alpha-D-Galactose 1-phosphate (R01092, EC 2.7.1.6). Catalysed by galactokinase: galK (MUN80_04010).
2) alpha-D-Galactose 1-phosphate <=> UDP-alpha-D-galactose. UDP-glucose + alpha-D-Galactose 1-phosphate <=> D-Glucose 1-phosphate + UDP-alpha-D-galactose (R00955, EC 2.7.7.12). Catalysed by UDPglucose--hexose-1-phosphate uridylyltransferase: MUN80_11750.

## UDP-GlcA/GalA biosynthesis, UDP-Glc => UDP-GlcA => UDP-GalA (module M00999, complete in this genome)
1) UDP-glucose => UDP-glucuronate. UDP-glucose + H2O + 2 NAD+ <=> UDP-glucuronate + 2 NADH + 2 H+ (R00286, EC 1.1.1.22). Catalysed by UDPglucose 6-dehydrogenase: MUN80_10475.
2) UDP-glucuronate <=> UDP-D-galacturonate (R01385, EC 5.1.3.6). Catalysed by UDP-glucuronate 4-epimerase: MUN80_03695.

## UDP-Galf biosynthesis, UDP-Glc => UDP-Galf (module M01004, complete in this genome)
1) UDP-glucose <=> UDP-alpha-D-galactose (R00291, EC 5.1.3.2). Catalysed by UDP-glucose 4-epimerase: galE (MUN80_05715).
2) UDP-alpha-D-galactose <=> UDP-alpha-D-galactofuranose (R00505, EC 5.4.99.9). Catalysed by UDP-galactopyranose mutase: glf (MUN80_00705).

## UDP-MurNAc biosynthesis, Fru-6P => UDP-MurNAc (module M00995, partly present)
1) D-Fructose 6-phosphate => D-Glucosamine 6-phosphate. L-Glutamine + D-Fructose 6-phosphate <=> L-Glutamate + D-Glucosamine 6-phosphate (R00768, EC 2.6.1.16). Catalysed by glutamine---fructose-6-phosphate transaminase (isomerizing): glmS (MUN80_05310).
2) D-Glucosamine 6-phosphate <=> alpha-D-Glucosamine 1-phosphate. Reaction R02060.
3) alpha-D-Glucosamine 1-phosphate => N-Acetyl-alpha-D-glucosamine 1-phosphate. Reaction R05332.
4) N-Acetyl-alpha-D-glucosamine 1-phosphate => UDP-N-acetyl-alpha-D-glucosamine. Reaction R00416.
5) UDP-N-acetyl-alpha-D-glucosamine => UDP-N-acetyl-3-(1-carboxyvinyl)-D-glucosamine. Phosphoenolpyruvate + UDP-N-acetyl-alpha-D-glucosamine <=> UDP-N-acetyl-3-(1-carboxyvinyl)-D-glucosamine + Orthophosphate (R00660, EC 2.5.1.7). Catalysed by UDP-N-acetylglucosamine 1-carboxyvinyltransferase: murA (MUN80_15915).
6) UDP-N-acetyl-3-(1-carboxyvinyl)-D-glucosamine => UDP-N-acetylmuramate. UDP-N-acetylmuramate + NAD+ <=> UDP-N-acetyl-3-(1-carboxyvinyl)-D-glucosamine + NADH + H+ (R03191, EC 1.3.1.98). Catalysed by UDP-N-acetylmuramate dehydrogenase: murB (MUN80_20095). Alternatively: UDP-N-acetylmuramate + NADP+ <=> UDP-N-acetyl-3-(1-carboxyvinyl)-D-glucosamine + NADPH + H+ (R03192, EC 1.3.1.98). Catalysed by UDP-N-acetylmuramate dehydrogenase: murB.

## UDP-Glc biosynthesis, Glc => UDP-Glc (module M00549, partly present)
1) alpha-D-Glucose => alpha-D-Glucose 6-phosphate. Reaction R01786 or R02189.
2) alpha-D-Glucose 6-phosphate <=> D-Glucose 1-phosphate. D-Glucose 1-phosphate <=> alpha-D-Glucose 6-phosphate (R00959, EC 5.4.2.2). Catalysed by phosphoglucomutase: MUN80_22100.
3) D-Glucose 1-phosphate <=> UDP-glucose. UTP + D-Glucose 1-phosphate <=> Diphosphate + UDP-glucose (R00289, EC 2.7.7.9). Catalysed by UTP--glucose-1-phosphate uridylyltransferase: MUN80_09100.

## Further reactions
  1,6-Anhydro-N-acetyl-beta-muramate => N-Acetylmuramic acid 6-phosphate. ATP + 1,6-Anhydro-N-acetyl-beta-muramate + H2O <=> ADP + N-Acetylmuramic acid 6-phosphate (R12755, EC 2.7.1.170). Catalysed by anhydro-N-acetylmuramic acid kinase: MUN80_00815.
  D-Glucosamine 6-phosphate => D-Fructose 6-phosphate. D-Glucosamine 6-phosphate + H2O <=> D-Fructose 6-phosphate + Ammonia (R00765, EC 3.5.99.6). Catalysed by glucosamine-6-phosphate deaminase: nagB (MUN80_19020).
  UDP-N-acetyl-alpha-D-glucosamine <=> UDP-N-acetyl-D-galactosamine (R00418, EC 5.1.3.7). Catalysed by UDP-N-acetylglucosamine/UDP-N-acetyl-alpha-D-glucosaminouronate 4-epimerase: MUN80_05725.
  Chitin => N-Acetyl-D-glucosamine. Chitin + H2O <=> N-Acetyl-D-glucosamine + Chitin (R01206, EC 3.2.1.14). Catalysed by chitinase: MUN80_18985.
  Chitin => Chitobiose. Chitin + H2O <=> Chitobiose + Chitin (R02334, EC 3.2.1.14). Catalysed by chitinase: MUN80_18985.
  Chitobiose => N-Acetyl-D-glucosamine. Chitobiose + H2O <=> 2 N-Acetyl-D-glucosamine (R00022, EC 3.2.1.52). Catalysed by hexosaminidase: MUN80_19000, MUN80_24020.
  alpha-D-Glucose 6-phosphate <=> beta-D-Fructose 6-phosphate (R02740, EC 5.3.1.9). Catalysed by transaldolase / glucose-6-phosphate isomerase: MUN80_09050.
  alpha-D-Glucose 6-phosphate <=> D-Fructose 6-phosphate (R13199, EC 5.3.1.9). Catalysed by transaldolase / glucose-6-phosphate isomerase: MUN80_09050.
  D-Glucose 1-phosphate => dTDP-glucose. dTTP + D-Glucose 1-phosphate <=> Diphosphate + dTDP-glucose (R02328, EC 2.7.7.24). Catalysed by glucose-1-phosphate thymidylyltransferase: MUN80_01700, rfbA (MUN80_05730), MUN80_06565.
  1,4-beta-D-Xylan => D-Xylose. D-Xylose + 1,4-beta-D-Xylan <=> 1,4-beta-D-Xylan + H2O (R01433, EC 3.2.1.37). Catalysed by xylan 1,4-beta-xylosidase: MUN80_21700.
  UDP-L-arabinose <=> UDP-L-arabinofuranose (R09009, EC 5.4.99.9). Catalysed by UDP-galactopyranose mutase: glf.
  Arabinan => L-Arabinose. Arabinan + H2O <=> Arabinan + L-Arabinose (R01762, EC 3.2.1.55). Catalysed by alpha-L-arabinofuranosidase: MUN80_09055; arabinoxylan arabinofuranohydrolase: MUN80_21680.
  D-Fructose => D-Fructose 6-phosphate. ATP + D-Fructose <=> ADP + D-Fructose 6-phosphate (R00760, EC 2.7.1.4). Catalysed by fructokinase: MUN80_21195.

## Modules complete in this genome
  UDP-Gal biosynthesis, Gal => UDP-Gal (M00554)
  UDP-GlcA/GalA biosynthesis, UDP-Glc => UDP-GlcA => UDP-GalA (M00999)
  UDP-Galf biosynthesis, UDP-Glc => UDP-Galf (M01004)
  GDP-Man biosynthesis, Fru-6P => GDP-Man (M01000)
